# Selenocompound metabolism - Legionella hackeliae
KEGG pathway lha00450
Organism: Legionella hackeliae (Prokaryotes > Bacteria > other Gammaproteobacteria > Legionella)
Derived from the reference map by orthology, which does not show that the pathway is active here.
Class: Metabolism > Metabolism of other amino acids

Reactions
  L-Selenocysteine => L-Alanine + Hydrogen selenide. L-Selenocysteine + Reduced acceptor <=> Hydrogen selenide + L-Alanine + Acceptor (R03599, EC 4.4.1.16). Catalysed by cysteine desulfurase / selenocysteine lyase: sufS (LHA_0891), LHA_1800.
  Se-Methyl-L-selenocysteine => Methaneselenol. Se-Methyl-L-selenocysteine + H2O <=> Pyruvate + Ammonia + Methaneselenol (R09366, EC 4.4.1.1). Catalysed by cystathionine gamma-lyase: metC (LHA_2062).
  L-Selenomethionine => Methaneselenol. L-Selenomethionine + H2O <=> Methaneselenol + Ammonia + 2-Oxobutanoate (R04770, EC 4.4.1.1). Catalysed by cystathionine gamma-lyase: metC.
  L-Selenomethionine => Selenomethionyl-tRNA(Met). ATP + L-Selenomethionine + tRNA(Met) <=> AMP + Diphosphate + Selenomethionyl-tRNA(Met) (R04773, EC 6.1.1.10). Catalysed by methionyl-tRNA synthetase: metG (LHA_0179), LHA_1352.
  Selenite => Hydrogen selenide. Hydrogen selenide + 3 NADP+ + 3 H2O <=> Selenite + 3 NADPH + 5 H+ (R03596, EC 1.8.1.9). Catalysed by thioredoxin reductase (NADPH): trxB (LHA_2230).
  Methylselenic acid => Methaneselenol. 2 NADPH + 2 H+ + Methylselenic acid <=> 2 NADP+ + 2 H2O + Methaneselenol (R09372, EC 1.8.1.9). Catalysed by thioredoxin reductase (NADPH): trxB.
